Organism: Leersia perrieri
Source: PlantRegMap
Method: promoter motif matches that lie in conserved elements or pass the FunTFBS conservation filter

Targets with a functional binding site (FunTFBS) (6):
LPERR03G30020, LPERR04G12760, LPERR06G22650, LPERR10G09810, LPERR11G09740, LPERR11G18150

Targets with a motif in a conserved element (50):
EPlLPEG00000001437, EPlLPEG00000001451, EPlLPEG00000001454, EPlLPEG00000001496, EPlLPEG00000001537, EPlLPEG00000001587, EPlLPEG00000001594, EPlLPEG00000001611, EPlLPEG00000001613, EPlLPEG00000001619, EPlLPEG00000001737, EPlLPEG00000001751, EPlLPEG00000001853, LPERR01G18970, LPERR01G20620, LPERR01G20690, LPERR01G21910, LPERR01G25400, LPERR01G29530, LPERR01G36940, LPERR02G09190, LPERR02G15420, LPERR02G21000, LPERR02G23330, LPERR02G24410,
LPERR02G25500, LPERR02G26710, LPERR02G28020, LPERR03G04080, LPERR03G05920, LPERR03G05950, LPERR03G10490, LPERR04G12600, LPERR04G19290, LPERR04G22390, LPERR05G22870, LPERR06G10840, LPERR07G19460, LPERR07G19620, LPERR07G19850, LPERR08G04450, LPERR08G04460, LPERR08G18170, LPERR09G01430, LPERR09G14620, LPERR09G14880, LPERR10G05930, LPERR10G06540, LPERR10G08970, LPERR12G13330

Regulon: LPERR03G13950 targets
